# Butanoate metabolism - Pedobacter heparinus
KEGG pathway phe00650
Organism: Pedobacter heparinus (Prokaryotes > Bacteria > Bacteroidota > Pedobacter)
Derived from the reference map by orthology, which does not show that the pathway is active here.
Class: Metabolism > Carbohydrate metabolism

[Reactions]
- Acetyl-CoA <=> Acetoacetyl-CoA. 2 Acetyl-CoA <=> CoA + Acetoacetyl-CoA (R00238, EC 2.3.1.9). Catalysed by acetyl-CoA C-acetyltransferase: Phep_2901.
- (S)-3-Hydroxy-3-methylglutaryl-CoA => Acetoacetate + Acetyl-CoA. (S)-3-Hydroxy-3-methylglutaryl-CoA <=> Acetyl-CoA + Acetoacetate (R01360, EC 4.1.3.4). Catalysed by hydroxymethylglutaryl-CoA lyase: Phep_1418.
- Succinate semialdehyde => Succinate. Succinate semialdehyde + NAD+ + H2O <=> Succinate + NADH + H+ (R00713, EC 1.2.1.16). Catalysed by succinate-semialdehyde dehydrogenase / glutarate-semialdehyde dehydrogenase: Phep_2100.
- Succinate semialdehyde => Succinate. Succinate semialdehyde + NADP+ + H2O <=> Succinate + NADPH + H+ (R00714, EC 1.2.1.16, 1.2.1.79). Catalysed by succinate-semialdehyde dehydrogenase / glutarate-semialdehyde dehydrogenase: Phep_2100.
- Acetoacetate <=> Acetoacetyl-CoA. Succinyl-CoA + Acetoacetate <=> Succinate + Acetoacetyl-CoA (R00410, EC 2.8.3.5). Catalysed by 3-oxoacid CoA-transferase subunit A: Phep_2918; 3-oxoacid CoA-transferase subunit B: Phep_2917.
- Succinate <=> Fumarate. Quinone + Succinate <=> Hydroquinone + Fumarate (R02164, EC 1.3.5.1). Catalysed by succinate dehydrogenase flavoprotein subunit: Phep_3264, Phep_0211; succinate dehydrogenase iron-sulfur subunit: Phep_3263, Phep_0212; succinate dehydrogenase cytochrome b subunit: Phep_3265, Phep_0210.
- Pyruvate => (S)-2-Acetolactate. (S)-2-Acetolactate + CO2 <=> 2 Pyruvate (R00226, EC 2.2.1.6). Catalysed by acetolactate synthase I/II/III large subunit: Phep_3419; acetolactate synthase I/III small subunit: Phep_3420.
- Crotonoyl-CoA => Butanoyl-CoA. Butanoyl-CoA + NAD+ <=> Crotonoyl-CoA + NADH + H+ (R01171, EC 1.3.1.44). Catalysed by enoyl-[acyl-carrier protein] reductase / trans-2-enoyl-CoA reductase (NAD+): Phep_2275.
- Crotonoyl-CoA <=> (S)-3-Hydroxybutanoyl-CoA. (S)-3-Hydroxybutanoyl-CoA <=> Crotonoyl-CoA + H2O (R03026, EC 4.2.1.150). Catalysed by short-chain-enoyl-CoA hydratase: Phep_4239.
- (S)-3-Hydroxybutanoyl-CoA <=> Acetoacetyl-CoA. (S)-3-Hydroxybutanoyl-CoA + NAD+ <=> Acetoacetyl-CoA + NADH + H+ (R01975, EC 1.1.1.35). Catalysed by 3-hydroxyacyl-CoA dehydrogenase: Phep_3724.
- (S)-3-Hydroxybutanoyl-CoA <=> Acetoacetyl-CoA. (S)-3-Hydroxybutanoyl-CoA + NADP+ <=> Acetoacetyl-CoA + NADPH + H+ (R01976, EC 1.1.1.157). Catalysed by 3-hydroxybutyryl-CoA dehydrogenase: Phep_1894.
